Organism: Eutrema salsugineum
Source: PlantRegMap
Method: promoter scan with the factor's binding motif, no further support

Genes with the motif in their promoter (178):
Thhalv10000127m.g, Thhalv10000314m.g, Thhalv10000318m.g, Thhalv10000390m.g, Thhalv10000425m.g, Thhalv10000492m.g, Thhalv10000493m.g, Thhalv10000527m.g, Thhalv10000687m.g, Thhalv10000909m.g, Thhalv10001000m.g, Thhalv10001130m.g, Thhalv10001212m.g, Thhalv10001345m.g, Thhalv10001371m.g, Thhalv10001571m.g, Thhalv10001614m.g, Thhalv10001685m.g, Thhalv10001738m.g, Thhalv10001895m.g, Thhalv10001940m.g, Thhalv10001971m.g, Thhalv10002041m.g, Thhalv10002088m.g, Thhalv10002249m.g,
Thhalv10002371m.g, Thhalv10002375m.g, Thhalv10002445m.g, Thhalv10002491m.g, Thhalv10002892m.g, Thhalv10002989m.g, Thhalv10003032m.g, Thhalv10003094m.g, Thhalv10003118m.g, Thhalv10003270m.g, Thhalv10003285m.g, Thhalv10003354m.g, Thhalv10003566m.g, Thhalv10004002m.g, Thhalv10004075m.g, Thhalv10004493m.g, Thhalv10004729m.g, Thhalv10004782m.g, Thhalv10004828m.g, Thhalv10004885m.g, Thhalv10005099m.g, Thhalv10005214m.g, Thhalv10005696m.g, Thhalv10006143m.g, Thhalv10006260m.g,
Thhalv10006345m.g, Thhalv10006677m.g, Thhalv10006840m.g, Thhalv10007072m.g, Thhalv10007237m.g, Thhalv10007387m.g, Thhalv10007489m.g, Thhalv10007545m.g, Thhalv10007790m.g, Thhalv10007975m.g, Thhalv10007982m.g, Thhalv10007988m.g, Thhalv10008025m.g, Thhalv10008759m.g, Thhalv10009015m.g, Thhalv10009167m.g, Thhalv10009448m.g, Thhalv10009505m.g, Thhalv10009551m.g, Thhalv10009589m.g, Thhalv10009685m.g, Thhalv10009745m.g, Thhalv10009781m.g, Thhalv10009802m.g, Thhalv10009814m.g,
Thhalv10009815m.g, Thhalv10009816m.g, Thhalv10009969m.g, Thhalv10009988m.g, Thhalv10010715m.g, Thhalv10011236m.g, Thhalv10011508m.g, Thhalv10011553m.g, Thhalv10011785m.g, Thhalv10011828m.g, Thhalv10011942m.g, Thhalv10012135m.g, Thhalv10012508m.g, Thhalv10012648m.g, Thhalv10012809m.g, Thhalv10013126m.g, Thhalv10013360m.g, Thhalv10013879m.g, Thhalv10014339m.g, Thhalv10014358m.g, Thhalv10014380m.g, Thhalv10014442m.g, Thhalv10015050m.g, Thhalv10015342m.g, Thhalv10015357m.g,
Thhalv10015407m.g, Thhalv10015413m.g, Thhalv10015461m.g, Thhalv10015506m.g, Thhalv10015557m.g, Thhalv10015674m.g, Thhalv10016091m.g, Thhalv10016097m.g, Thhalv10016539m.g, Thhalv10016605m.g, Thhalv10016656m.g, Thhalv10016712m.g, Thhalv10016717m.g, Thhalv10016933m.g, Thhalv10017079m.g, Thhalv10017103m.g, Thhalv10017467m.g, Thhalv10017482m.g, Thhalv10017564m.g, Thhalv10017655m.g, Thhalv10018106m.g, Thhalv10018211m.g, Thhalv10018365m.g, Thhalv10018453m.g, Thhalv10019589m.g,
Thhalv10019798m.g, Thhalv10019947m.g, Thhalv10020193m.g, Thhalv10020207m.g, Thhalv10020241m.g, Thhalv10020247m.g, Thhalv10020261m.g, Thhalv10021080m.g, Thhalv10021235m.g, Thhalv10021345m.g, Thhalv10021368m.g, Thhalv10021399m.g, Thhalv10021426m.g, Thhalv10021519m.g, Thhalv10021570m.g, Thhalv10021740m.g, Thhalv10022168m.g, Thhalv10022244m.g, Thhalv10022330m.g, Thhalv10022355m.g, Thhalv10022361m.g, Thhalv10022510m.g, Thhalv10022565m.g, Thhalv10023091m.g, Thhalv10023157m.g,
Thhalv10024062m.g, Thhalv10024307m.g, Thhalv10024447m.g, Thhalv10024555m.g, Thhalv10025004m.g, Thhalv10025342m.g, Thhalv10025814m.g, Thhalv10025843m.g, Thhalv10026320m.g, Thhalv10026502m.g, Thhalv10026560m.g, Thhalv10026656m.g, Thhalv10026761m.g, Thhalv10027080m.g, Thhalv10027187m.g, Thhalv10027472m.g, Thhalv10027665m.g, Thhalv10027768m.g, Thhalv10027915m.g, Thhalv10028755m.g, Thhalv10028881m.g, Thhalv10028900m.g, Thhalv10029170m.g, Thhalv10029266m.g, Thhalv10029278m.g,
Thhalv10029396m.g, Thhalv10029515m.g, Thhalv10029517m.g

Regulon: Thhalv10018888m.g targets
